L-leucine degradation in Angiostrongylus costaricensis

Class: Amino-acid degradation. Proteins placed by automatic annotation (unreviewed entries).

Sub-pathway: (S)-3-hydroxy-3-methylglutaryl-CoA from 3-isovaleryl-CoA
Step 1 of 3: isovaleryl-CoA dehydrogenase (EC 1.3.8.4); short-chain acyl-CoA dehydrogenase (EC 1.3.8.1). Genes: ACOC_LOCUS8728 (A0A158PJG2)
  3-methylbutanoyl-CoA + oxidized [electron-transfer flavoprotein] + H(+) = 3-methylbut-2-enoyl-CoA + reduced [electron-transfer flavoprotein] [RHEA:12276]
  pentanoyl-CoA + oxidized [electron-transfer flavoprotein] + H(+) = (2E)-pentenoyl-CoA + reduced [electron-transfer flavoprotein] [RHEA:43456]
  hexanoyl-CoA + oxidized [electron-transfer flavoprotein] + H(+) = (2E)-hexenoyl-CoA + reduced [electron-transfer flavoprotein] [RHEA:43464]
  butanoyl-CoA + oxidized [electron-transfer flavoprotein] + H(+) = (2E)-butenoyl-CoA + reduced [electron-transfer flavoprotein] [RHEA:24004]
Step 2 of 3: methylcrotonoyl-CoA carboxylase (EC 6.4.1.4). Genes: ACOC_LOCUS8053 (A0A158PIW6)
  3-methylbut-2-enoyl-CoA + hydrogencarbonate + ATP = 3-methyl-(2E)-glutaconyl-CoA + ADP + phosphate + H(+) [RHEA:13589]
